# Phytohormone action > ethylene > perception and signal transduction > EIN3-substrate-adaptor of SCF ubiquitin protein ligase complex (EBF)

Organism: Oryza sativa ssp. indica
Source: MapMan bin assignment (PLAZA 5.0)

Genes assigned to this bin (2):
- OsR498G0612908900.01
- OsR498G0203168200.01

Identifier: 11.5.2.9
Parent bin: Phytohormone action > ethylene > perception and signal transduction
